L-cysteine biosynthesis in Bacillus mesophilum

Class: Amino-acid biosynthesis. Proteins placed by automatic annotation (unreviewed entries).

Sub-pathway: L-cysteine from L-serine
Step 1 of 2: serine O-acetyltransferase (EC 2.3.1.30). Genes: cysE (F7732_20980, A0A7V7USZ1)
  L-serine + acetyl-CoA = O-acetyl-L-serine + CoA [RHEA:24560]
Step 2 of 2: cysteine synthase (EC 2.5.1.47). Genes: cysK (F7732_21960, A0A7V7RHU8)
  O-acetyl-L-serine + hydrogen sulfide = L-cysteine + acetate [RHEA:14829]
